Organism: Onychostoma macrolepis. Proteins placed by automatic annotation (unreviewed entries).

Sub-pathway: AMP from 3',5'-cyclic AMP
Step 1 of 1: 3',5'-cyclic-AMP phosphodiesterase (EC 3.1.4.53). Genes: G5714_020882 (A0A7J6BYX1), G5714_012063 (A0A7J6CK52), G5714_011272 (A0A7J6CPS2), G5714_009411 (A0A7J6CS59), G5714_007035 (A0A7J6CZ62), G5714_003297 (A0A7J6D927), G5714_001412 (A0A7J6DCB1), G5714_001783 (A0A7J6DDB7)
  3',5'-cyclic AMP + H2O = AMP + H(+) [RHEA:25277]

Not placed at a step:
Other members. Genes: G5714_017448 (A0A7J6C1B2)

Pathway: 3',5'-cyclic AMP degradation (purine metabolism) in Onychostoma macrolepis.
